A KEGG organism pathway
Organism: Caulifigura coniformis (Prokaryotes > Bacteria > Planctomycetota > Caulifigura)
Genes are placed on KEGG's reference pathway by orthology. The organism may not use every step.
Only part of this genome's gene assignments is listed here.

Reaction sequence 1
(1) alpha-D-Glucose => alpha-D-Glucose 6-phosphate. ATP + alpha-D-Glucose <=> ADP + alpha-D-Glucose 6-phosphate (R01786, EC 2.7.1.2). Catalysed by glucokinase: glcK_1 (Pan44_06920), glcK_2 (Pan44_21850), glcK_3 (Pan44_29900).
(2) alpha-D-Glucose 6-phosphate <=> D-Fructose 6-phosphate (R13199, EC 5.3.1.9). Catalysed by glucose-6-phosphate isomerase: pgiB (Pan44_40850).
(3) D-Fructose 6-phosphate => D-Fructose 1,6-bisphosphate. ATP + D-Fructose 6-phosphate <=> ADP + D-Fructose 1,6-bisphosphate (R00756, EC 2.7.1.11). Catalysed by ATP-dependent phosphofructokinase / diphosphate-dependent phosphofructokinase: pfp_1 (Pan44_22120), pfkA1 (Pan44_30670), pfp_2 (Pan44_38010).
(4) D-Fructose 1,6-bisphosphate <=> Glycerone phosphate + D-Glyceraldehyde 3-phosphate (R01068, EC 4.1.2.13). Catalysed by fructose-bisphosphate aldolase, class II: fda (Pan44_41370).
(5) Glycerone phosphate <=> D-Glyceraldehyde 3-phosphate. D-Glyceraldehyde 3-phosphate <=> Glycerone phosphate (R01015, EC 5.3.1.1). Catalysed by triosephosphate isomerase (TIM): Pan44_14320.
(6) D-Glyceraldehyde 3-phosphate <=> 3-Phospho-D-glyceroyl phosphate. D-Glyceraldehyde 3-phosphate + Orthophosphate + NAD+ <=> 3-Phospho-D-glyceroyl phosphate + NADH + H+ (R01061, EC 1.2.1.12). Catalysed by glyceraldehyde 3-phosphate dehydrogenase (phosphorylating): gapA (Pan44_44110).
(7) 3-Phospho-D-glyceroyl phosphate <=> 3-Phospho-D-glycerate. ATP + 3-Phospho-D-glycerate <=> ADP + 3-Phospho-D-glyceroyl phosphate (R01512, EC 2.7.2.3). Catalysed by phosphoglycerate kinase: pgk (Pan44_12600).
(8) 3-Phospho-D-glycerate <=> 2-Phospho-D-glycerate. 2-Phospho-D-glycerate <=> 3-Phospho-D-glycerate (R01518, EC 5.4.2.12). Catalysed by 2,3-bisphosphoglycerate-independent phosphoglycerate mutase: Pan44_36360.
(9) 2-Phospho-D-glycerate <=> Phosphoenolpyruvate. 2-Phospho-D-glycerate <=> Phosphoenolpyruvate + H2O (R00658, EC 4.2.1.11). Catalysed by enolase 1/2/3: eno (Pan44_54950).
(10) Phosphoenolpyruvate => Pyruvate. ATP + Pyruvate <=> ADP + Phosphoenolpyruvate (R00200, EC 2.7.1.40). Catalysed by pyruvate kinase: pyk (Pan44_29620).

Reaction sequence 2
(1) Pyruvate + Thiamin diphosphate => 2-(alpha-Hydroxyethyl)thiamine diphosphate. Pyruvate + Thiamin diphosphate <=> 2-(alpha-Hydroxyethyl)thiamine diphosphate + CO2 (R00014, EC 1.2.4.1). Catalysed by pyruvate dehydrogenase E1 component: aceE (Pan44_33180).
(2) 2-(alpha-Hydroxyethyl)thiamine diphosphate + Enzyme N6-(lipoyl)lysine <=> [Dihydrolipoyllysine-residue acetyltransferase] S-acetyldihydrolipoyllysine + Thiamin diphosphate (R03270, EC 1.2.4.1). Catalysed by pyruvate dehydrogenase E1 component: aceE.
(3) [Dihydrolipoyllysine-residue acetyltransferase] S-acetyldihydrolipoyllysine <=> Acetyl-CoA + Enzyme N6-(dihydrolipoyl)lysine. Acetyl-CoA + Enzyme N6-(dihydrolipoyl)lysine <=> CoA + [Dihydrolipoyllysine-residue acetyltransferase] S-acetyldihydrolipoyllysine (R02569, EC 2.3.1.12). Catalysed by pyruvate dehydrogenase E2 component (dihydrolipoyllysine-residue acetyltransferase): aceF (Pan44_34900).
  Alternative to steps 1-3: Pyruvate => Acetyl-CoA. Pyruvate + CoA + NAD+ <=> Acetyl-CoA + CO2 + NADH + H+ (R00209, EC 1.2.1.104). Catalysed by pyruvate dehydrogenase E1 component: aceE; dihydrolipoyl dehydrogenase: lpdA (Pan44_08340), lpd3 (Pan44_32400); pyruvate dehydrogenase E2 component (dihydrolipoyllysine-residue acetyltransferase): aceF. Alternatively: 2 Reduced ferredoxin + Acetyl-CoA + CO2 + 2 H+ <=> 2 Oxidized ferredoxin + Pyruvate + CoA (R01196, EC 1.2.7.11). Catalysed by 2-oxoglutarate/2-oxoacid ferredoxin oxidoreductase subunit alpha: korA (Pan44_05020); 2-oxoglutarate/2-oxoacid ferredoxin oxidoreductase subunit beta: korB (Pan44_05010).
(4) Enzyme N6-(dihydrolipoyl)lysine <=> Enzyme N6-(lipoyl)lysine. Enzyme N6-(dihydrolipoyl)lysine + NAD+ <=> Enzyme N6-(lipoyl)lysine + NADH + H+ (R07618, EC 1.8.1.4). Catalysed by dihydrolipoyl dehydrogenase: lpdA, lpd3.

Further reactions
  Oxaloacetate => Phosphoenolpyruvate. ATP + Oxaloacetate <=> ADP + Phosphoenolpyruvate + CO2 (R00341, EC 4.1.1.49). Catalysed by phosphoenolpyruvate carboxykinase (ATP): pckA (Pan44_29950).
  alpha-D-Glucose <=> beta-D-Glucose (R01602, EC 5.1.3.3). Catalysed by aldose 1-epimerase: mro_1 (Pan44_25260), mro_2 (Pan44_48240).
  beta-D-Glucose => beta-D-Glucose 6-phosphate. ATP + beta-D-Glucose <=> ADP + beta-D-Glucose 6-phosphate (R01600, EC 2.7.1.2). Catalysed by glucokinase: glcK_1, glcK_2, glcK_3.
  alpha-D-Glucose 6-phosphate <=> beta-D-Glucose 6-phosphate (R02739, EC 5.3.1.9). Catalysed by glucose-6-phosphate isomerase: pgiB.
  alpha-D-Glucose 6-phosphate <=> beta-D-Fructose 6-phosphate (R02740, EC 5.3.1.9). Catalysed by glucose-6-phosphate isomerase: pgiB.
  D-Fructose 6-phosphate <=> D-Fructose 1,6-bisphosphate. Diphosphate + D-Fructose 6-phosphate <=> Orthophosphate + D-Fructose 1,6-bisphosphate (R00764, EC 2.7.1.90). Catalysed by ATP-dependent phosphofructokinase / diphosphate-dependent phosphofructokinase: pfp_1, pfkA1, pfp_2.
  Pyruvate <=> Phosphoenolpyruvate. ATP + Pyruvate + Orthophosphate <=> AMP + Phosphoenolpyruvate + Diphosphate (R00206, EC 2.7.9.1). Catalysed by pyruvate, orthophosphate dikinase: ppdK (Pan44_47330).
  Acetate => Acetyl-CoA. ATP + Acetate + CoA <=> AMP + Diphosphate + Acetyl-CoA (R00235, EC 6.2.1.1). Catalysed by acetyl-CoA synthetase: acsA (Pan44_49020).
  Acetaldehyde <=> Acetate. Acetaldehyde + NAD+ + H2O <=> Acetate + NADH + H+ (R00710, EC 1.2.1.3). Catalysed by aldehyde dehydrogenase (NAD+): betB (Pan44_40640).
  (S)-Lactate <=> Pyruvate. (S)-Lactate + NAD+ <=> Pyruvate + NADH + H+ (R00703, EC 1.1.1.27). Catalysed by L-lactate dehydrogenase: ldh_2 (Pan44_27210), ldh_3 (Pan44_52990).
  Ethanol <=> Acetaldehyde. Ethanol + NADP+ <=> Acetaldehyde + NADPH + H+ (R00746, EC 1.1.1.2). Catalysed by alcohol/geraniol dehydrogenase (NADP+): ahr (Pan44_44830).

Name of this pathway: Glycolysis / Gluconeogenesis - Caulifigura coniformis
KEGG pathway ccos00010
Class: Metabolism > Carbohydrate metabolism

Modules complete in this genome
  Glycolysis, core module involving three-carbon compounds (M00002)
  Glycolysis (Embden-Meyerhof pathway), glucose => pyruvate (M00001)
  Pyruvate oxidation, pyruvate => acetyl-CoA (M00307)
